Organism: Pseudovibrio exalbescens. Proteins placed by automatic annotation (unreviewed entries).

Member: glucuronate isomerase (EC 5.3.1.12). Genes: uxaC (A3843_11795, A0A1U7JGI0)
  D-glucuronate = D-fructuronate [RHEA:13049]
  aldehydo-D-galacturonate = keto-D-tagaturonate [RHEA:27702]
Member: mannonate dehydratase (EC 4.2.1.8). Genes: uxuA (A3843_14095, A0A1U7JF37), uxuA (A3843_04550, A0A1U7JLL7)
  D-mannonate = 2-dehydro-3-deoxy-D-gluconate + H2O [RHEA:20097]
Member: glucuronate isomerase (EC 5.3.1.12). Genes: uxaC (A3843_05680, A0A1U7JJV4)
  aldehydo-D-galacturonate = keto-D-tagaturonate [RHEA:27702]
  D-glucuronate = D-fructuronate [RHEA:13049]

Pathway: pentose and glucuronate interconversion (carbohydrate metabolism) in Pseudovibrio exalbescens.
